Organism: Triticum aestivum
Source: MapMan bin assignment (PLAZA 5.0)

Genes assigned to this bin (3):
- LOC123088111 (mitochondrial arginine transporter BAC1)
- LOC123093463 (mitochondrial arginine transporter BAC1)
- LOC123098744 (mitochondrial arginine transporter BAC1)

MapMan bin: Amino acid metabolism > biosynthesis > glutamate family > arginine and ornithine transporter
Identifier: 4.1.1.3
Parent bin: Amino acid metabolism > biosynthesis > glutamate family
